Purine nucleoside salvage in Spongiactinospora rosea

Class: Purine metabolism. Proteins placed by automatic annotation (unreviewed entries).

Member: purine-nucleoside phosphorylase (EC 2.4.2.1). Genes: DP939_43440 (A0A366LKC8)
  a purine D-ribonucleoside + phosphate = a purine nucleobase + alpha-D-ribose 1-phosphate [RHEA:19805]
Member: purine-nucleoside phosphorylase (EC 2.4.2.1). Genes: DP939_27260 (A0A366LTC3)
  a purine 2'-deoxy-D-ribonucleoside + phosphate = a purine nucleobase + 2-deoxy-alpha-D-ribose 1-phosphate [RHEA:36431]
